# Kalax.0032s0139 targets (part 3 of 4)

Organism: Kalanchoe marnieriana
Source: PlantRegMap
Method: promoter scan with the factor's binding motif, no further support

Genes with the motif in their promoter, continued:
Kalax.0311s0030, Kalax.2746s0001, Kalax.0336s0022, Kalax.0191s0039, Kalax.0319s0048, Kalax.0797s0006, Kalax.0785s0026, Kalax.0376s0027, Kalax.0380s0026, Kalax.0115s0045, Kalax.0657s0007, Kalax.0104s0088, Kalax.1464s0001, Kalax.0200s0036, Kalax.0241s0003, Kalax.0726s0026, Kalax.0445s0036, Kalax.0046s0023, Kalax.0219s0007, Kalax.0249s0022, Kalax.0049s0140, Kalax.0005s0256, Kalax.0039s0077, Kalax.0029s0067, Kalax.0631s0006,
Kalax.0337s0015, Kalax.1738s0001, Kalax.0441s0031, Kalax.0280s0036, Kalax.0088s0097, Kalax.0058s0076, Kalax.0322s0026, Kalax.0497s0026, Kalax.0159s0074, Kalax.0079s0069, Kalax.0152s0027, Kalax.0238s0017, Kalax.0544s0044, Kalax.0350s0003, Kalax.0362s0040, Kalax.0049s0020, Kalax.0989s0004, Kalax.0042s0011, Kalax.0081s0091, Kalax.1489s0006, Kalax.0421s0032, Kalax.0011s0066, Kalax.0672s0016, Kalax.0153s0020, Kalax.0160s0033,
Kalax.0949s0011, Kalax.0196s0070, Kalax.0310s0063, Kalax.0419s0026, Kalax.0418s0001, Kalax.0136s0010, Kalax.0038s0086, Kalax.0014s0003, Kalax.0375s0032, Kalax.0780s0007, Kalax.0845s0013, Kalax.0040s0117, Kalax.0544s0034, Kalax.0067s0035, Kalax.0162s0060, Kalax.0560s0012, Kalax.0322s0057, Kalax.0787s0011, Kalax.0056s0077, Kalax.0598s0011, Kalax.0066s0072, Kalax.0132s0025, Kalax.0061s0048, Kalax.0348s0035, Kalax.0568s0036,
Kalax.0039s0148, Kalax.0957s0009, Kalax.0061s0151, Kalax.0024s0026, Kalax.0568s0012, Kalax.0013s0061, Kalax.0759s0010, Kalax.0091s0022, Kalax.0319s0017, Kalax.0083s0056, Kalax.0540s0017, Kalax.0904s0010, Kalax.0136s0003, Kalax.0566s0015, Kalax.0364s0025, Kalax.0023s0065, Kalax.0575s0024, Kalax.0010s0264, Kalax.0267s0006, Kalax.0118s0019, Kalax.0152s0012, Kalax.0337s0028, Kalax.0527s0020, Kalax.0027s0055, Kalax.0420s0030,
Kalax.1145s0001, Kalax.1566s0002, Kalax.0614s0024, Kalax.0449s0024, Kalax.0368s0007, Kalax.0033s0025, Kalax.0012s0168, Kalax.0050s0111, Kalax.0052s0034, Kalax.0882s0006, Kalax.0076s0081, Kalax.0248s0023, Kalax.2529s0001, Kalax.2676s0001, Kalax.0862s0010, Kalax.0336s0006, Kalax.1341s0004, Kalax.0107s0015, Kalax.0329s0033, Kalax.0048s0069, Kalax.0002s0035, Kalax.0067s0020, Kalax.0522s0012, Kalax.0092s0001, Kalax.0384s0032,
Kalax.0499s0026, Kalax.1317s0005, Kalax.0058s0012, Kalax.0133s0056, Kalax.0359s0023, Kalax.0137s0076, Kalax.0184s0019, Kalax.1832s0003, Kalax.0022s0141, Kalax.0237s0006, Kalax.0163s0012, Kalax.0352s0009, Kalax.0004s0031, Kalax.0273s0021, Kalax.0362s0037, Kalax.0031s0047, Kalax.0752s0004, Kalax.0481s0030, Kalax.1108s0002, Kalax.0073s0006, Kalax.0412s0011, Kalax.0134s0059, Kalax.0677s0012, Kalax.0103s0092, Kalax.0832s0007,
Kalax.0322s0021, Kalax.0317s0018, Kalax.0821s0021, Kalax.0040s0054, Kalax.0057s0044, Kalax.0067s0069, Kalax.0030s0079, Kalax.0135s0063, Kalax.0958s0008, Kalax.0058s0075, Kalax.0030s0129, Kalax.0088s0079, Kalax.0754s0014, Kalax.1087s0007, Kalax.0045s0143, Kalax.1024s0002, Kalax.0614s0008, Kalax.0189s0037, Kalax.0218s0006, Kalax.0464s0038, Kalax.0012s0060, Kalax.0621s0002, Kalax.0734s0009, Kalax.1272s0005, Kalax.0186s0061,
Kalax.0460s0007, Kalax.0043s0135, Kalax.0038s0177, Kalax.0294s0022, Kalax.0069s0025, Kalax.0175s0023, Kalax.0252s0012, Kalax.0954s0004, Kalax.0454s0007, Kalax.0131s0064, Kalax.0066s0083, Kalax.0028s0167, Kalax.0097s0084, Kalax.0661s0034, Kalax.0085s0027, Kalax.0383s0033, Kalax.0006s0256, Kalax.0183s0005, Kalax.0493s0057, Kalax.0064s0118, Kalax.0298s0059, Kalax.0028s0141, Kalax.1632s0002, Kalax.0262s0058, Kalax.0038s0023,
Kalax.0855s0008, Kalax.0038s0130, Kalax.0263s0009, Kalax.0103s0014, Kalax.0269s0047, Kalax.0110s0057, Kalax.0091s0004, Kalax.0866s0006, Kalax.0776s0009, Kalax.0011s0213, Kalax.0227s0030, Kalax.0302s0042, Kalax.0361s0039, Kalax.0638s0003, Kalax.0092s0034, Kalax.0063s0109, Kalax.1454s0001, Kalax.1284s0006, Kalax.0610s0019, Kalax.0045s0012, Kalax.0120s0039, Kalax.0104s0090, Kalax.0409s0036, Kalax.0822s0014, Kalax.0308s0011,
Kalax.0580s0009, Kalax.0842s0012, Kalax.0182s0052, Kalax.1006s0006, Kalax.0336s0037, Kalax.0181s0077, Kalax.1127s0005, Kalax.0203s0021, Kalax.0606s0007, Kalax.0125s0012, Kalax.0005s0150, Kalax.0216s0002, Kalax.0493s0042, Kalax.0653s0021, Kalax.0010s0027, Kalax.0009s0010, Kalax.0010s0134, Kalax.0502s0018, Kalax.0090s0042, Kalax.0096s0030, Kalax.0070s0022, Kalax.0654s0027, Kalax.0792s0009, Kalax.0005s0243, Kalax.0038s0103,
Kalax.0063s0145, Kalax.0441s0029, Kalax.0134s0029, Kalax.0047s0109, Kalax.0136s0045, Kalax.0065s0053, Kalax.0351s0052, Kalax.0360s0009, Kalax.0050s0025, Kalax.0346s0042, Kalax.0020s0141, Kalax.0263s0001, Kalax.0052s0097, Kalax.0003s0130, Kalax.0002s0149, Kalax.1420s0001, Kalax.0029s0055, Kalax.0165s0009, Kalax.0413s0024, Kalax.0048s0026, Kalax.1283s0003, Kalax.0068s0072, Kalax.0421s0026, Kalax.0426s0002, Kalax.0093s0022,
Kalax.0638s0014, Kalax.0012s0180, Kalax.0095s0048, Kalax.0375s0052, Kalax.0890s0006, Kalax.0016s0076, Kalax.0002s0118, Kalax.0953s0001, Kalax.0628s0001, Kalax.0018s0110, Kalax.0491s0003, Kalax.1535s0001, Kalax.0564s0020, Kalax.0002s0119, Kalax.0013s0071, Kalax.0467s0009, Kalax.0999s0006, Kalax.0153s0002, Kalax.0054s0035, Kalax.0241s0040, Kalax.0056s0024, Kalax.0253s0025, Kalax.1222s0010, Kalax.0725s0009, Kalax.0127s0018,
Kalax.0775s0009, Kalax.0107s0036, Kalax.0869s0014, Kalax.0304s0040, Kalax.0032s0152, Kalax.0537s0017, Kalax.0520s0008, Kalax.0030s0130, Kalax.0464s0020, Kalax.0196s0095, Kalax.0060s0051, Kalax.0244s0010, Kalax.0054s0082, Kalax.0109s0004, Kalax.0458s0016, Kalax.0245s0017, Kalax.0112s0093, Kalax.0465s0020, Kalax.0883s0011, Kalax.0035s0083, Kalax.0043s0002, Kalax.0060s0141, Kalax.0287s0024, Kalax.0073s0074, Kalax.0480s0017,
Kalax.0710s0022, Kalax.0712s0014, Kalax.0282s0021, Kalax.0713s0011, Kalax.0054s0052, Kalax.0018s0004, Kalax.0653s0014, Kalax.0024s0031, Kalax.0013s0127, Kalax.0445s0050, Kalax.0294s0004, Kalax.0059s0001, Kalax.0476s0017, Kalax.2319s0001, Kalax.0890s0003, Kalax.0021s0101, Kalax.0447s0021, Kalax.0443s0020, Kalax.0548s0011, Kalax.0476s0002, Kalax.0003s0288, Kalax.0068s0067, Kalax.1147s0010, Kalax.0311s0026, Kalax.0003s0007,
Kalax.0116s0031, Kalax.0265s0011, Kalax.0115s0107, Kalax.3060s0001, Kalax.0006s0095, Kalax.0087s0005, Kalax.0275s0019, Kalax.0245s0042, Kalax.0094s0066, Kalax.0646s0003, Kalax.0445s0011, Kalax.0076s0056, Kalax.0012s0185, Kalax.0182s0021, Kalax.0114s0097, Kalax.0361s0032, Kalax.0174s0011, Kalax.0167s0013, Kalax.0041s0045, Kalax.0422s0019, Kalax.0744s0010, Kalax.0298s0019, Kalax.1268s0007, Kalax.0625s0020, Kalax.0045s0055,
Kalax.0161s0041, Kalax.0902s0010, Kalax.1222s0008, Kalax.0310s0014, Kalax.0140s0014, Kalax.0552s0025, Kalax.0815s0010, Kalax.0018s0153, Kalax.0058s0031, Kalax.0001s0033, Kalax.0397s0002, Kalax.0012s0145, Kalax.0008s0154, Kalax.0186s0026, Kalax.0874s0010, Kalax.0566s0013, Kalax.0120s0041, Kalax.0580s0011, Kalax.0467s0012, Kalax.0085s0100, Kalax.0093s0058, Kalax.0215s0019, Kalax.0298s0011, Kalax.0011s0057, Kalax.0730s0011,
Kalax.0001s0149, Kalax.0002s0267, Kalax.0090s0061, Kalax.0004s0077, Kalax.0038s0099, Kalax.0002s0327, Kalax.0039s0051, Kalax.0634s0018, Kalax.1594s0001, Kalax.0174s0008, Kalax.1281s0004, Kalax.0521s0020, Kalax.0297s0040, Kalax.0372s0002, Kalax.0334s0038, Kalax.0286s0022, Kalax.0016s0169, Kalax.0122s0016, Kalax.0001s0098, Kalax.0510s0011, Kalax.0063s0081, Kalax.0024s0029, Kalax.0505s0013, Kalax.0087s0072, Kalax.0350s0023,
Kalax.0186s0022, Kalax.0700s0004, Kalax.0329s0019, Kalax.0137s0082, Kalax.0395s0030, Kalax.0247s0049, Kalax.0138s0037, Kalax.0143s0053, Kalax.0943s0018, Kalax.0166s0045, Kalax.1005s0010, Kalax.0620s0005, Kalax.0177s0057, Kalax.0858s0018, Kalax.0935s0011, Kalax.0029s0114, Kalax.0011s0110, Kalax.0440s0020, Kalax.0582s0020, Kalax.0384s0014, Kalax.1204s0006, Kalax.0003s0243, Kalax.0178s0058, Kalax.1506s0001, Kalax.0153s0033,
Kalax.0232s0017, Kalax.0068s0050, Kalax.0096s0042, Kalax.0217s0025, Kalax.0120s0061, Kalax.0144s0012, Kalax.0032s0080, Kalax.0162s0006, Kalax.0277s0019, Kalax.0156s0076, Kalax.0297s0030, Kalax.0096s0033, Kalax.0238s0053, Kalax.0082s0043, Kalax.0407s0020, Kalax.0165s0035, Kalax.0545s0002, Kalax.0037s0074, Kalax.0811s0015, Kalax.0039s0091, Kalax.0328s0048, Kalax.0758s0004, Kalax.0023s0093, Kalax.0411s0004, Kalax.0016s0145,
Kalax.0905s0014, Kalax.0017s0022, Kalax.0012s0110, Kalax.0691s0003, Kalax.0131s0023, Kalax.0621s0010, Kalax.0582s0004, Kalax.0399s0032, Kalax.0173s0021, Kalax.0643s0004, Kalax.0034s0116, Kalax.0087s0014, Kalax.0603s0028, Kalax.0039s0040, Kalax.0420s0053, Kalax.0734s0012, Kalax.0544s0037, Kalax.0057s0017, Kalax.0113s0009, Kalax.1200s0008, Kalax.0103s0025, Kalax.0487s0037, Kalax.0375s0050, Kalax.0614s0025, Kalax.0541s0039,
Kalax.0155s0028, Kalax.0563s0006, Kalax.0720s0021, Kalax.0006s0278, Kalax.0634s0019, Kalax.0540s0008, Kalax.0063s0019, Kalax.0638s0020, Kalax.0078s0019, Kalax.1124s0008, Kalax.0222s0024, Kalax.0858s0004, Kalax.0234s0027, Kalax.0580s0014, Kalax.0010s0034, Kalax.0312s0010, Kalax.0026s0075, Kalax.1026s0002, Kalax.0034s0157, Kalax.0451s0029, Kalax.0241s0050, Kalax.1299s0004, Kalax.0012s0086, Kalax.0865s0002, Kalax.1240s0007,
Kalax.0463s0003, Kalax.0059s0036, Kalax.1160s0001, Kalax.0273s0054, Kalax.0449s0019, Kalax.0348s0038, Kalax.2128s0001, Kalax.0621s0009, Kalax.1526s0003, Kalax.0007s0151, Kalax.1375s0001, Kalax.0169s0039, Kalax.0547s0015, Kalax.0202s0050, Kalax.0105s0013, Kalax.0428s0023, Kalax.0018s0092, Kalax.0691s0011, Kalax.0118s0086, Kalax.0583s0012, Kalax.0798s0002, Kalax.0303s0041, Kalax.0062s0045, Kalax.0077s0084, Kalax.0354s0033,
Kalax.0445s0012, Kalax.0328s0016, Kalax.1015s0004, Kalax.0103s0028, Kalax.1289s0005, Kalax.0199s0046, Kalax.0687s0008, Kalax.0014s0102, Kalax.1276s0008, Kalax.0013s0131, Kalax.0021s0092, Kalax.0899s0010, Kalax.0618s0009, Kalax.0540s0013, Kalax.0218s0008, Kalax.0052s0092, Kalax.1493s0004, Kalax.0873s0003, Kalax.0611s0016, Kalax.0573s0023, Kalax.0109s0030, Kalax.0067s0118, Kalax.0153s0021, Kalax.0004s0276, Kalax.0206s0018,
Kalax.0140s0038, Kalax.0115s0015, Kalax.0601s0016, Kalax.0037s0011, Kalax.0387s0017, Kalax.0982s0006, Kalax.0243s0006, Kalax.0174s0003, Kalax.0484s0004, Kalax.0390s0023, Kalax.0021s0115, Kalax.0055s0021, Kalax.0881s0013, Kalax.1715s0004, Kalax.0053s0128, Kalax.0793s0027, Kalax.0011s0036, Kalax.0505s0005, Kalax.0170s0002, Kalax.0038s0016, Kalax.0298s0057, Kalax.0375s0030, Kalax.0273s0003, Kalax.0201s0066, Kalax.0899s0015,
Kalax.0034s0136, Kalax.0118s0027, Kalax.0330s0026, Kalax.0277s0062, Kalax.0034s0182, Kalax.0883s0004, Kalax.0399s0039, Kalax.0173s0053, Kalax.0002s0287, Kalax.0414s0016, Kalax.1309s0007, Kalax.0074s0053, Kalax.0060s0001, Kalax.1263s0007, Kalax.0173s0011, Kalax.0596s0013, Kalax.0156s0049, Kalax.0061s0076, Kalax.0181s0078, Kalax.0703s0008, Kalax.0281s0033, Kalax.0034s0089, Kalax.0610s0025, Kalax.0901s0002, Kalax.0031s0004,
Kalax.0187s0015, Kalax.0109s0067, Kalax.0070s0047, Kalax.0010s0261, Kalax.1010s0003, Kalax.1047s0011, Kalax.0011s0188, Kalax.0451s0021, Kalax.0720s0012, Kalax.0085s0010, Kalax.0038s0041, Kalax.0077s0083, Kalax.0758s0007, Kalax.0476s0051, Kalax.0476s0001, Kalax.0081s0027, Kalax.0448s0034, Kalax.0549s0018, Kalax.0349s0013, Kalax.0004s0287, Kalax.0339s0003, Kalax.0478s0009, Kalax.0306s0017, Kalax.0527s0007, Kalax.0222s0032,
Kalax.0105s0011, Kalax.1016s0003, Kalax.0025s0014, Kalax.0584s0023, Kalax.0265s0038, Kalax.0300s0051, Kalax.0694s0005, Kalax.0522s0007, Kalax.0004s0216, Kalax.0166s0074, Kalax.0020s0151, Kalax.0239s0044, Kalax.0114s0076, Kalax.0542s0018, Kalax.0422s0025, Kalax.0031s0117, Kalax.0241s0060, Kalax.0643s0025, Kalax.0658s0007, Kalax.0863s0011, Kalax.0066s0006, Kalax.1021s0010, Kalax.0235s0010, Kalax.0057s0008, Kalax.0131s0019,
Kalax.0130s0077, Kalax.0248s0048, Kalax.0025s0037, Kalax.0039s0041, Kalax.0338s0025, Kalax.0911s0008, Kalax.0760s0017, Kalax.0025s0036, Kalax.0331s0020, Kalax.0028s0091, Kalax.0258s0035, Kalax.0357s0024, Kalax.0004s0213, Kalax.0091s0078, Kalax.0051s0093, Kalax.0771s0009, Kalax.0512s0031, Kalax.0720s0007, Kalax.0130s0075, Kalax.0096s0053, Kalax.0244s0017, Kalax.0139s0080, Kalax.0798s0014, Kalax.0905s0023, Kalax.0027s0085,
Kalax.0041s0080, Kalax.0153s0058, Kalax.0136s0070, Kalax.1620s0004, Kalax.0161s0044, Kalax.0369s0004, Kalax.0170s0039, Kalax.0714s0001, Kalax.1208s0002, Kalax.0693s0002, Kalax.0188s0005, Kalax.0041s0133, Kalax.0501s0021, Kalax.0958s0002, Kalax.0123s0043, Kalax.0024s0060, Kalax.0156s0060, Kalax.0003s0103, Kalax.0266s0010, Kalax.0101s0045, Kalax.0022s0039, Kalax.0129s0044, Kalax.0525s0003, Kalax.0634s0009, Kalax.0786s0011,
Kalax.0327s0017, Kalax.0091s0042, Kalax.0432s0020, Kalax.0426s0006, Kalax.0502s0027, Kalax.0335s0004, Kalax.0119s0030, Kalax.0964s0006, Kalax.0042s0077, Kalax.0028s0145, Kalax.1433s0005, Kalax.0469s0029, Kalax.0307s0039, Kalax.0034s0194, Kalax.0242s0005, Kalax.0865s0020, Kalax.0368s0028, Kalax.0061s0160, Kalax.0310s0048, Kalax.0410s0018, Kalax.0008s0152, Kalax.0049s0105, Kalax.0174s0015, Kalax.0256s0050, Kalax.0636s0007,
Kalax.1607s0005, Kalax.0056s0083, Kalax.0203s0008, Kalax.0152s0011, Kalax.0036s0166, Kalax.0040s0114, Kalax.0555s0027, Kalax.1433s0007, Kalax.0280s0029, Kalax.0095s0023, Kalax.1054s0001, Kalax.0002s0103, Kalax.0038s0172, Kalax.1294s0005, Kalax.0275s0050, Kalax.1434s0010, Kalax.0097s0033, Kalax.0027s0093, Kalax.0782s0014, Kalax.0012s0008, Kalax.0418s0022, Kalax.0755s0010, Kalax.0545s0018, Kalax.0121s0007, Kalax.0981s0006,
Kalax.0322s0043, Kalax.0236s0041, Kalax.0011s0208, Kalax.0459s0015, Kalax.1454s0004, Kalax.0364s0002, Kalax.1066s0007, Kalax.0070s0035, Kalax.0542s0007, Kalax.0005s0012, Kalax.0420s0018, Kalax.0096s0063, Kalax.0332s0018, Kalax.0437s0042, Kalax.0306s0012, Kalax.0903s0004, Kalax.0045s0112, Kalax.0536s0033, Kalax.0289s0046, Kalax.0152s0093, Kalax.0960s0007, Kalax.0644s0017, Kalax.0176s0053, Kalax.0266s0045, Kalax.0596s0029,
Kalax.0310s0064, Kalax.1115s0005, Kalax.0040s0002, Kalax.0435s0030, Kalax.0028s0206, Kalax.0139s0037, Kalax.0208s0019, Kalax.0030s0069, Kalax.0369s0036, Kalax.0260s0002, Kalax.0273s0046, Kalax.1163s0002, Kalax.0540s0007, Kalax.0094s0045, Kalax.1353s0001, Kalax.0049s0148, Kalax.0004s0238, Kalax.0006s0280, Kalax.0164s0065, Kalax.0015s0156, Kalax.0145s0056, Kalax.0163s0030, Kalax.0601s0026, Kalax.0029s0016, Kalax.0114s0121,
Kalax.0610s0027, Kalax.0662s0014, Kalax.0548s0017, Kalax.0340s0013, Kalax.0782s0016, Kalax.0189s0042, Kalax.0332s0035, Kalax.0019s0154, Kalax.0640s0005, Kalax.0984s0002, Kalax.0060s0033, Kalax.1472s0002, Kalax.0503s0010, Kalax.1188s0004, Kalax.0006s0019, Kalax.0236s0055, Kalax.0095s0054, Kalax.0060s0025, Kalax.0565s0015, Kalax.0742s0004, Kalax.0001s0097, Kalax.0012s0186, Kalax.0136s0007, Kalax.0132s0020, Kalax.0022s0160,
Kalax.0402s0016, Kalax.0492s0017, Kalax.0577s0020, Kalax.0088s0053, Kalax.1162s0007, Kalax.0140s0078, Kalax.0203s0028, Kalax.0043s0053, Kalax.0314s0030, Kalax.0392s0026, Kalax.0047s0093, Kalax.0078s0030, Kalax.0187s0001, Kalax.0039s0078, Kalax.0186s0004, Kalax.0390s0019, Kalax.0605s0028, Kalax.0005s0082, Kalax.0177s0034, Kalax.0052s0017, Kalax.0040s0100, Kalax.0177s0037, Kalax.0788s0001, Kalax.0057s0067, Kalax.0623s0004,
Kalax.0616s0012, Kalax.0430s0030, Kalax.1150s0007, Kalax.0164s0074, Kalax.0298s0023, Kalax.0822s0007, Kalax.0267s0063, Kalax.0371s0032, Kalax.0004s0044, Kalax.0006s0014, Kalax.0109s0014, Kalax.0596s0033, Kalax.0036s0073, Kalax.0258s0073, Kalax.0064s0002, Kalax.0002s0066, Kalax.0182s0038, Kalax.0411s0026, Kalax.0152s0019, Kalax.1103s0010, Kalax.0687s0002, Kalax.0226s0052, Kalax.0228s0015, Kalax.0017s0034, Kalax.0141s0072,
Kalax.0001s0222, Kalax.0050s0046, Kalax.0403s0008, Kalax.0267s0065, Kalax.0020s0123, Kalax.0139s0083, Kalax.0256s0052, Kalax.0300s0050, Kalax.0056s0003, Kalax.0033s0135, Kalax.0059s0073, Kalax.0481s0017, Kalax.0862s0015, Kalax.0764s0009, Kalax.0028s0161, Kalax.0479s0028, Kalax.0286s0031, Kalax.1208s0006, Kalax.0204s0063, Kalax.0444s0029, Kalax.0016s0158, Kalax.0955s0015, Kalax.0125s0030, Kalax.0034s0166, Kalax.0036s0114,
Kalax.1191s0010, Kalax.0012s0080, Kalax.0234s0045, Kalax.0554s0003, Kalax.0226s0009, Kalax.0114s0110, Kalax.0057s0047, Kalax.0055s0019, Kalax.0829s0005, Kalax.0351s0043, Kalax.0198s0013, Kalax.0308s0006, Kalax.1258s0002, Kalax.0001s0278, Kalax.0056s0012, Kalax.0097s0004, Kalax.0184s0025, Kalax.0847s0005, Kalax.0177s0041, Kalax.0042s0097, Kalax.0561s0007, Kalax.0065s0116, Kalax.0027s0002, Kalax.0014s0129, Kalax.1296s0002,
Kalax.0128s0069, Kalax.0155s0021, Kalax.0269s0045, Kalax.1063s0010, Kalax.1067s0002, Kalax.1083s0001, Kalax.0674s0025, Kalax.0419s0011, Kalax.0428s0004, Kalax.0016s0214, Kalax.0333s0021, Kalax.0028s0105, Kalax.0091s0088, Kalax.0056s0100, Kalax.0232s0037, Kalax.0010s0116, Kalax.0039s0098, Kalax.0183s0049, Kalax.1495s0003, Kalax.0177s0084, Kalax.0703s0014, Kalax.0159s0042, Kalax.0249s0014, Kalax.0314s0020, Kalax.0061s0148,
Kalax.0268s0033, Kalax.1461s0002, Kalax.0035s0114, Kalax.0028s0202, Kalax.0053s0069, Kalax.0310s0028, Kalax.0451s0052, Kalax.0286s0025, Kalax.1419s0004, Kalax.0254s0037, Kalax.0348s0036, Kalax.0037s0021, Kalax.0479s0023, Kalax.0063s0052, Kalax.0475s0016, Kalax.0522s0034, Kalax.0666s0002, Kalax.0512s0008, Kalax.0321s0021, Kalax.0316s0031, Kalax.0423s0018, Kalax.0485s0040, Kalax.0115s0089, Kalax.1438s0003, Kalax.0085s0026,
Kalax.0109s0099, Kalax.0086s0041, Kalax.0040s0121, Kalax.0012s0258, Kalax.0387s0002, Kalax.0012s0183, Kalax.0006s0045, Kalax.0069s0028, Kalax.1260s0005, Kalax.0074s0003, Kalax.0087s0023, Kalax.0177s0080, Kalax.0481s0019, Kalax.0202s0051, Kalax.0059s0035, Kalax.0001s0117, Kalax.0492s0016, Kalax.0287s0008, Kalax.0003s0266, Kalax.0756s0008, Kalax.0657s0001, Kalax.0164s0032, Kalax.1307s0003, Kalax.0468s0013, Kalax.0229s0052,
Kalax.0162s0094, Kalax.0863s0010, Kalax.0051s0106, Kalax.0236s0049, Kalax.0093s0071, Kalax.1670s0006, Kalax.0178s0092, Kalax.0028s0051, Kalax.1251s0007, Kalax.0057s0056, Kalax.0387s0056, Kalax.0077s0032, Kalax.0687s0016, Kalax.0445s0039, Kalax.0329s0051, Kalax.0008s0151, Kalax.0763s0002, Kalax.0130s0062, Kalax.0022s0193, Kalax.1180s0007, Kalax.0001s0104, Kalax.0223s0008, Kalax.0010s0083, Kalax.0869s0004, Kalax.0636s0020,
Kalax.0214s0032, Kalax.0005s0291, Kalax.0030s0106, Kalax.0364s0013, Kalax.0256s0009, Kalax.0439s0006, Kalax.0278s0027, Kalax.0654s0006, Kalax.0152s0006, Kalax.0146s0078, Kalax.0018s0146, Kalax.0080s0064, Kalax.0034s0058, Kalax.0049s0082, Kalax.0310s0002, Kalax.0371s0041, Kalax.0396s0025, Kalax.0591s0026, Kalax.0021s0042, Kalax.0195s0021, Kalax.0811s0001, Kalax.1313s0004, Kalax.1558s0004, Kalax.0268s0012, Kalax.0217s0062,
Kalax.0081s0068, Kalax.0793s0017, Kalax.0364s0008, Kalax.0178s0020, Kalax.0031s0149, Kalax.0300s0031, Kalax.1379s0007, Kalax.0014s0103, Kalax.1307s0002, Kalax.0506s0010, Kalax.0315s0034, Kalax.0610s0008, Kalax.0739s0013, Kalax.0156s0034, Kalax.0781s0006, Kalax.0067s0032, Kalax.0065s0002, Kalax.0132s0075, Kalax.0728s0005, Kalax.0109s0025, Kalax.0037s0005, Kalax.0132s0070, Kalax.0091s0003, Kalax.0227s0027, Kalax.0307s0046,
Kalax.1166s0004, Kalax.0324s0020, Kalax.0140s0026, Kalax.0161s0051, Kalax.0045s0148, Kalax.0702s0009, Kalax.1288s0002, Kalax.0279s0003, Kalax.0137s0083, Kalax.0247s0010, Kalax.0175s0039, Kalax.0661s0017, Kalax.0004s0176, Kalax.0177s0018, Kalax.0023s0097, Kalax.0126s0034, Kalax.0041s0063, Kalax.0114s0118, Kalax.0388s0028, Kalax.0253s0060, Kalax.0157s0043, Kalax.0352s0033, Kalax.0156s0078, Kalax.0085s0098, Kalax.0265s0010,
Kalax.0078s0013, Kalax.0390s0022, Kalax.0557s0013, Kalax.0989s0011, Kalax.0417s0019, Kalax.0224s0008, Kalax.0109s0015, Kalax.0054s0130, Kalax.0630s0010, Kalax.0387s0049, Kalax.0944s0004, Kalax.0034s0110, Kalax.0471s0015, Kalax.0706s0018, Kalax.0803s0010, Kalax.0792s0004, Kalax.0034s0174, Kalax.0040s0097, Kalax.0012s0257, Kalax.0631s0015, Kalax.0536s0024, Kalax.0446s0014, Kalax.0079s0017, Kalax.0086s0078, Kalax.0917s0012,
Kalax.0034s0164, Kalax.0045s0101, Kalax.0664s0008, Kalax.1391s0002, Kalax.0203s0007, Kalax.0352s0025, Kalax.0206s0064, Kalax.0535s0028, Kalax.0142s0007, Kalax.0493s0005, Kalax.0384s0006, Kalax.1099s0005, Kalax.0633s0016, Kalax.0345s0031, Kalax.0279s0030, Kalax.0006s0189, Kalax.0905s0003, Kalax.0246s0020, Kalax.0740s0010, Kalax.0080s0044, Kalax.0080s0006, Kalax.0554s0026, Kalax.0178s0044, Kalax.0245s0005, Kalax.0458s0029,
Kalax.0442s0033, Kalax.1123s0003, Kalax.0026s0118, Kalax.0020s0187, Kalax.0591s0004, Kalax.0050s0049, Kalax.0192s0006, Kalax.1563s0001, Kalax.0574s0026, Kalax.0086s0067, Kalax.0928s0020, Kalax.0151s0042, Kalax.0219s0042, Kalax.1809s0001, Kalax.0005s0250, Kalax.0051s0032, Kalax.0099s0071, Kalax.0253s0028, Kalax.0930s0009, Kalax.0164s0052, Kalax.0132s0061, Kalax.0183s0028, Kalax.0591s0020, Kalax.0145s0003, Kalax.1101s0001,
Kalax.0011s0159, Kalax.0977s0013, Kalax.0558s0009, Kalax.0018s0085, Kalax.1314s0003, Kalax.0013s0002, Kalax.0382s0037, Kalax.0574s0006, Kalax.0142s0025, Kalax.1464s0002, Kalax.0061s0049, Kalax.0026s0022, Kalax.0064s0019, Kalax.0136s0002, Kalax.0014s0010, Kalax.0531s0008, Kalax.1368s0003, Kalax.0206s0028, Kalax.0216s0050, Kalax.0691s0002, Kalax.0234s0070, Kalax.0012s0264, Kalax.0039s0180, Kalax.0006s0116, Kalax.0091s0057,
Kalax.1065s0007, Kalax.0013s0089, Kalax.0049s0086, Kalax.0555s0020, Kalax.0019s0121, Kalax.0439s0008, Kalax.0310s0068, Kalax.1399s0007, Kalax.0511s0018, Kalax.0403s0028, Kalax.0204s0043, Kalax.0231s0002, Kalax.0755s0006, Kalax.0112s0056, Kalax.0423s0004, Kalax.0163s0031, Kalax.0115s0023, Kalax.0340s0040, Kalax.0549s0005, Kalax.0674s0014, Kalax.0220s0030, Kalax.0126s0001, Kalax.0009s0100, Kalax.0710s0008, Kalax.1181s0004,
Kalax.0891s0009, Kalax.0047s0069, Kalax.0084s0017, Kalax.0118s0028, Kalax.0721s0012, Kalax.0057s0051, Kalax.0064s0107, Kalax.0040s0047, Kalax.0758s0003, Kalax.0054s0063, Kalax.0858s0013, Kalax.0001s0162, Kalax.0076s0037, Kalax.0050s0116, Kalax.0102s0008, Kalax.0765s0012, Kalax.0140s0046, Kalax.0281s0012, Kalax.0056s0118, Kalax.0029s0054, Kalax.0559s0030, Kalax.0345s0004, Kalax.1428s0003, Kalax.0245s0026, Kalax.0225s0068,
Kalax.0104s0042, Kalax.0167s0017, Kalax.0213s0012, Kalax.0196s0060, Kalax.1139s0001, Kalax.0049s0102, Kalax.0190s0009, Kalax.1301s0002, Kalax.0031s0097, Kalax.1437s0002, Kalax.0016s0123, Kalax.0063s0009, Kalax.0191s0034, Kalax.0042s0100, Kalax.1043s0007, Kalax.0041s0078, Kalax.1343s0001, Kalax.0106s0055, Kalax.0100s0036, Kalax.0017s0001, Kalax.0122s0069, Kalax.0179s0009, Kalax.0147s0009, Kalax.0643s0006, Kalax.0468s0030,
Kalax.0584s0015, Kalax.0630s0006, Kalax.1182s0011, Kalax.1126s0002, Kalax.0182s0010, Kalax.0056s0109, Kalax.0580s0017, Kalax.0012s0096, Kalax.0123s0049, Kalax.0002s0124, Kalax.0555s0024, Kalax.0279s0035, Kalax.0377s0058, Kalax.0514s0005, Kalax.1202s0005, Kalax.0544s0005, Kalax.0310s0042, Kalax.0013s0179, Kalax.0410s0023, Kalax.0091s0061, Kalax.0004s0196, Kalax.0164s0031, Kalax.0225s0071, Kalax.0002s0264, Kalax.0114s0037,
Kalax.0107s0090, Kalax.0055s0018, Kalax.1581s0002, Kalax.0907s0013, Kalax.0132s0037, Kalax.0034s0013, Kalax.0222s0033, Kalax.0204s0056, Kalax.0027s0028, Kalax.0117s0068, Kalax.0364s0004, Kalax.0785s0030, Kalax.0195s0002, Kalax.0035s0111, Kalax.0263s0047, Kalax.1302s0009, Kalax.0233s0004, Kalax.0006s0138, Kalax.1207s0007, Kalax.0016s0162, Kalax.1134s0003, Kalax.0308s0001, Kalax.0141s0065, Kalax.0116s0060, Kalax.0019s0131,
Kalax.0013s0111, Kalax.0019s0167, Kalax.0682s0016, Kalax.0004s0145, Kalax.0142s0009, Kalax.0005s0118, Kalax.0435s0004, Kalax.0351s0030, Kalax.0007s0038, Kalax.0126s0071, Kalax.0610s0017, Kalax.0281s0018, Kalax.0037s0069, Kalax.0309s0026, Kalax.0565s0012, Kalax.0760s0016, Kalax.1093s0003, Kalax.0030s0019, Kalax.0530s0030, Kalax.0415s0016, Kalax.0857s0004, Kalax.1524s0001, Kalax.0844s0017, Kalax.0071s0078, Kalax.0206s0041,
Kalax.0855s0013, Kalax.0273s0055, Kalax.0097s0076, Kalax.0598s0018, Kalax.0333s0059, Kalax.0174s0057, Kalax.0179s0036, Kalax.0021s0032, Kalax.0005s0231, Kalax.0793s0010, Kalax.1184s0002, Kalax.0042s0116, Kalax.0035s0131, Kalax.0061s0061, Kalax.0170s0056, Kalax.0111s0037, Kalax.0114s0102, Kalax.0510s0002, Kalax.0655s0011, Kalax.0572s0010, Kalax.0441s0021, Kalax.0581s0004, Kalax.0019s0060, Kalax.1686s0004, Kalax.0022s0019,
Kalax.0136s0092, Kalax.1007s0001, Kalax.1076s0001, Kalax.1081s0008, Kalax.0208s0018, Kalax.0320s0013, Kalax.0602s0023, Kalax.0781s0008, Kalax.0333s0015, Kalax.0181s0071, Kalax.0546s0008, Kalax.0996s0011, Kalax.0004s0150, Kalax.0056s0008, Kalax.1107s0005, Kalax.1498s0002, Kalax.0045s0054, Kalax.0048s0084, Kalax.0322s0022, Kalax.0030s0070, Kalax.0682s0018, Kalax.0041s0043, Kalax.0073s0060, Kalax.0683s0006, Kalax.0461s0009,
Kalax.0258s0011, Kalax.0241s0053, Kalax.0016s0102, Kalax.0623s0022, Kalax.0354s0014, Kalax.0180s0065, Kalax.0031s0129, Kalax.0224s0004, Kalax.0025s0122, Kalax.0328s0017, Kalax.0054s0046, Kalax.0165s0057, Kalax.1359s0002, Kalax.0539s0029, Kalax.0564s0001, Kalax.0298s0050, Kalax.0012s0231, Kalax.0522s0004, Kalax.0822s0003, Kalax.0068s0090, Kalax.0109s0005, Kalax.0345s0022, Kalax.0432s0004, Kalax.0002s0014, Kalax.0922s0003,
Kalax.0329s0022, Kalax.0027s0094, Kalax.1016s0009, Kalax.0104s0062, Kalax.0820s0006, Kalax.0274s0034, Kalax.0078s0079, Kalax.0327s0041, Kalax.0812s0009, Kalax.0276s0009, Kalax.0026s0028, Kalax.1639s0002, Kalax.0580s0018, Kalax.0696s0023, Kalax.0441s0042, Kalax.0005s0219, Kalax.0015s0120, Kalax.0038s0169, Kalax.1221s0002, Kalax.0319s0032, Kalax.0231s0011, Kalax.0146s0058, Kalax.0483s0022, Kalax.0173s0039, Kalax.0067s0054,
Kalax.0725s0008, Kalax.0111s0041, Kalax.0031s0107, Kalax.0142s0058, Kalax.1499s0001, Kalax.0009s0061, Kalax.0177s0067, Kalax.0005s0230, Kalax.0925s0012, Kalax.0022s0179, Kalax.0099s0066, Kalax.0075s0036, Kalax.0120s0058, Kalax.0511s0013, Kalax.0539s0012, Kalax.0262s0051, Kalax.0067s0127, Kalax.1006s0010, Kalax.0822s0010, Kalax.0410s0004, Kalax.0027s0139, Kalax.0183s0057, Kalax.0017s0169, Kalax.0022s0129, Kalax.0661s0018,
Kalax.0782s0001, Kalax.0153s0034, Kalax.0631s0003, Kalax.0233s0053, Kalax.1017s0005, Kalax.0078s0090, Kalax.0326s0019, Kalax.0032s0092, Kalax.0298s0040, Kalax.0502s0025, Kalax.0108s0040, Kalax.0356s0008, Kalax.0162s0101, Kalax.0598s0013, Kalax.0833s0020, Kalax.1373s0007, Kalax.0445s0007, Kalax.0555s0029, Kalax.0316s0018, Kalax.0114s0120, Kalax.0026s0170, Kalax.0103s0072, Kalax.0001s0151, Kalax.0522s0041, Kalax.0024s0053,
Kalax.0019s0144, Kalax.0199s0053, Kalax.0172s0009, Kalax.0428s0007, Kalax.0468s0012, Kalax.0101s0033, Kalax.0622s0028, Kalax.0429s0026, Kalax.0232s0006, Kalax.0543s0038, Kalax.0049s0139, Kalax.0873s0023, Kalax.0938s0006, Kalax.0030s0121, Kalax.0360s0005, Kalax.0232s0021, Kalax.0045s0047, Kalax.1047s0003, Kalax.0014s0083, Kalax.1868s0002, Kalax.0067s0044, Kalax.0127s0058, Kalax.0958s0005, Kalax.0038s0138, Kalax.0004s0059,
Kalax.0608s0031, Kalax.0754s0004, Kalax.0006s0178, Kalax.0318s0030, Kalax.0232s0024, Kalax.0195s0037, Kalax.0030s0068, Kalax.0006s0140, Kalax.1594s0003, Kalax.0083s0036, Kalax.0002s0150, Kalax.0093s0088, Kalax.0024s0034, Kalax.0042s0057, Kalax.0099s0053, Kalax.0011s0117, Kalax.0386s0002, Kalax.0216s0036, Kalax.0195s0004, Kalax.1864s0001, Kalax.0566s0002, Kalax.0014s0196, Kalax.0233s0040, Kalax.0204s0055, Kalax.0012s0206
